MapMan bin: Chromatin organisation > DNA methylation > RNA-directed DNA methylation (RdDM) pathway > substrate(DRM2) adaptor of regulatory SCF ubiquitin ligase (CFK1)
Species: Arabidopsis thaliana
Database: MapMan bin assignment (MapMan store resource 532)
Identifier: 12.5.1.11
Parent bin: Chromatin organisation > DNA methylation > RNA-directed DNA methylation (RdDM) pathway

Genes assigned to this bin (2):
- AT5G42360 (Galactose oxidase/kelch repeat superfamily protein)
- AT5G42350 (Galactose oxidase/kelch repeat superfamily protein)
